orange1.1g036998m.g targets
Citrus sinensis, PlantRegMap

Method: promoter scan with the factor's binding motif, no further support

Genes with the motif in their promoter (428):
orange1.1g039694m.g, orange1.1g019381m.g, orange1.1g005548m.g, orange1.1g035372m.g, orange1.1g032429m.g, orange1.1g005195m.g, orange1.1g042657m.g, orange1.1g001782m.g, orange1.1g023423m.g, orange1.1g024884m.g, orange1.1g042103m.g, orange1.1g043530m.g, orange1.1g045485m.g, orange1.1g038588m.g, orange1.1g008164m.g, orange1.1g041312m.g, orange1.1g035814m.g, orange1.1g041793m.g, orange1.1g040253m.g, orange1.1g039408m.g, orange1.1g002278m.g, orange1.1g041680m.g, orange1.1g002071m.g, orange1.1g040512m.g, orange1.1g017663m.g,
orange1.1g002132m.g, orange1.1g040426m.g, orange1.1g047598m.g, orange1.1g033785m.g, orange1.1g048458m.g, orange1.1g019433m.g, orange1.1g034709m.g, orange1.1g048582m.g, orange1.1g047123m.g, orange1.1g041834m.g, orange1.1g041697m.g, orange1.1g043979m.g, orange1.1g004720m.g, orange1.1g029256m.g, orange1.1g041165m.g, orange1.1g026471m.g, orange1.1g030042m.g, orange1.1g043903m.g, orange1.1g012363m.g, orange1.1g035036m.g, orange1.1g041899m.g, orange1.1g024721m.g, orange1.1g023266m.g, orange1.1g033124m.g, orange1.1g012293m.g,
orange1.1g045475m.g, orange1.1g007124m.g, orange1.1g037547m.g, orange1.1g033770m.g, orange1.1g041581m.g, orange1.1g028654m.g, orange1.1g007864m.g, orange1.1g015435m.g, orange1.1g048640m.g, orange1.1g046940m.g, orange1.1g037859m.g, orange1.1g047918m.g, orange1.1g042179m.g, orange1.1g043524m.g, orange1.1g009388m.g, orange1.1g003465m.g, orange1.1g021420m.g, orange1.1g047339m.g, orange1.1g041023m.g, orange1.1g047720m.g, orange1.1g039816m.g, orange1.1g048768m.g, orange1.1g042229m.g, orange1.1g047886m.g, orange1.1g000687m.g,
orange1.1g042392m.g, orange1.1g042331m.g, orange1.1g040255m.g, orange1.1g020288m.g, orange1.1g017863m.g, orange1.1g003620m.g, orange1.1g001466m.g, orange1.1g008067m.g, orange1.1g000659m.g, orange1.1g000853m.g, orange1.1g045215m.g, orange1.1g041246m.g, orange1.1g045360m.g, orange1.1g040159m.g, orange1.1g039157m.g, orange1.1g038945m.g, orange1.1g000174m.g, orange1.1g041614m.g, orange1.1g038450m.g, orange1.1g031464m.g, orange1.1g042578m.g, orange1.1g035792m.g, orange1.1g043957m.g, orange1.1g021710m.g, orange1.1g039095m.g,
orange1.1g035876m.g, orange1.1g018685m.g, orange1.1g027039m.g, orange1.1g000115m.g, orange1.1g005380m.g, orange1.1g043955m.g, orange1.1g024218m.g, orange1.1g044515m.g, orange1.1g044648m.g, orange1.1g048681m.g, orange1.1g022663m.g, orange1.1g048020m.g, orange1.1g029869m.g, orange1.1g048522m.g, orange1.1g009773m.g, orange1.1g036775m.g, orange1.1g037309m.g, orange1.1g032228m.g, orange1.1g035787m.g, orange1.1g007293m.g, orange1.1g015194m.g, orange1.1g036631m.g, orange1.1g024241m.g, orange1.1g033509m.g, orange1.1g045560m.g,
orange1.1g014471m.g, orange1.1g048108m.g, orange1.1g042978m.g, orange1.1g031585m.g, orange1.1g048385m.g, orange1.1g004037m.g, orange1.1g047690m.g, orange1.1g035399m.g, orange1.1g046390m.g, orange1.1g003751m.g, orange1.1g047239m.g, orange1.1g004636m.g, orange1.1g010627m.g, orange1.1g028419m.g, orange1.1g046123m.g, orange1.1g035027m.g, orange1.1g048419m.g, orange1.1g002610m.g, orange1.1g039128m.g, orange1.1g003864m.g, orange1.1g026977m.g, orange1.1g002746m.g, orange1.1g012663m.g, orange1.1g024934m.g, orange1.1g034379m.g,
orange1.1g015994m.g, orange1.1g040489m.g, orange1.1g001641m.g, orange1.1g007320m.g, orange1.1g019584m.g, orange1.1g046725m.g, orange1.1g043456m.g, orange1.1g015036m.g, orange1.1g037045m.g, orange1.1g007240m.g, orange1.1g040581m.g, orange1.1g015162m.g, orange1.1g041250m.g, orange1.1g041836m.g, orange1.1g048087m.g, orange1.1g029171m.g, orange1.1g044181m.g, orange1.1g011702m.g, orange1.1g031176m.g, orange1.1g046689m.g, orange1.1g008575m.g, orange1.1g037190m.g, orange1.1g005187m.g, orange1.1g036976m.g, orange1.1g012937m.g,
orange1.1g041985m.g, orange1.1g027726m.g, orange1.1g014007m.g, orange1.1g020671m.g, orange1.1g038006m.g, orange1.1g005955m.g, orange1.1g042500m.g, orange1.1g041371m.g, orange1.1g007273m.g, orange1.1g041937m.g, orange1.1g012118m.g, orange1.1g023360m.g, orange1.1g005558m.g, orange1.1g042992m.g, orange1.1g041333m.g, orange1.1g037065m.g, orange1.1g026210m.g, orange1.1g028463m.g, orange1.1g019390m.g, orange1.1g014721m.g, orange1.1g040288m.g, orange1.1g029177m.g, orange1.1g000555m.g, orange1.1g046859m.g, orange1.1g027729m.g,
orange1.1g018958m.g, orange1.1g022070m.g, orange1.1g045641m.g, orange1.1g031299m.g, orange1.1g044661m.g, orange1.1g025225m.g, orange1.1g025027m.g, orange1.1g006068m.g, orange1.1g038876m.g, orange1.1g008792m.g, orange1.1g031397m.g, orange1.1g021626m.g, orange1.1g043963m.g, orange1.1g047209m.g, orange1.1g039370m.g, orange1.1g048346m.g, orange1.1g019223m.g, orange1.1g047858m.g, orange1.1g016858m.g, orange1.1g003281m.g, orange1.1g018768m.g, orange1.1g047852m.g, orange1.1g038643m.g, orange1.1g015428m.g, orange1.1g041414m.g,
orange1.1g047281m.g, orange1.1g032555m.g, orange1.1g036136m.g, orange1.1g017122m.g, orange1.1g025233m.g, orange1.1g023627m.g, orange1.1g015952m.g, orange1.1g016305m.g, orange1.1g036027m.g, orange1.1g047041m.g, orange1.1g044435m.g, orange1.1g046338m.g, orange1.1g033123m.g, orange1.1g035773m.g, orange1.1g045659m.g, orange1.1g035928m.g, orange1.1g047020m.g, orange1.1g038436m.g, orange1.1g014888m.g, orange1.1g024192m.g, orange1.1g039454m.g, orange1.1g028809m.g, orange1.1g011935m.g, orange1.1g023805m.g, orange1.1g040521m.g,
orange1.1g014130m.g, orange1.1g039481m.g, orange1.1g033425m.g, orange1.1g015983m.g, orange1.1g001082m.g, orange1.1g022943m.g, orange1.1g023959m.g, orange1.1g010045m.g, orange1.1g018426m.g, orange1.1g012221m.g, orange1.1g008645m.g, orange1.1g003266m.g, orange1.1g034082m.g, orange1.1g044801m.g, orange1.1g044874m.g, orange1.1g015767m.g, orange1.1g012335m.g, orange1.1g031133m.g, orange1.1g030136m.g, orange1.1g048210m.g, orange1.1g013128m.g, orange1.1g037051m.g, orange1.1g037607m.g, orange1.1g040574m.g, orange1.1g040030m.g,
orange1.1g039347m.g, orange1.1g033744m.g, orange1.1g031839m.g, orange1.1g031880m.g, orange1.1g021771m.g, orange1.1g039945m.g, orange1.1g033135m.g, orange1.1g046003m.g, orange1.1g042290m.g, orange1.1g014901m.g, orange1.1g007407m.g, orange1.1g020841m.g, orange1.1g041991m.g, orange1.1g046257m.g, orange1.1g024174m.g, orange1.1g034502m.g, orange1.1g033512m.g, orange1.1g018201m.g, orange1.1g008416m.g, orange1.1g048085m.g, orange1.1g044626m.g, orange1.1g045826m.g, orange1.1g042950m.g, orange1.1g013717m.g, orange1.1g014728m.g,
orange1.1g022743m.g, orange1.1g013774m.g, orange1.1g039445m.g, orange1.1g040599m.g, orange1.1g044485m.g, orange1.1g041453m.g, orange1.1g003721m.g, orange1.1g041817m.g, orange1.1g046340m.g, orange1.1g009761m.g, orange1.1g032756m.g, orange1.1g043828m.g, orange1.1g033725m.g, orange1.1g040327m.g, orange1.1g042348m.g, orange1.1g019765m.g, orange1.1g040291m.g, orange1.1g015439m.g, orange1.1g043106m.g, orange1.1g040893m.g, orange1.1g041209m.g, orange1.1g042808m.g, orange1.1g039551m.g, orange1.1g044309m.g, orange1.1g010195m.g,
orange1.1g031298m.g, orange1.1g037817m.g, orange1.1g046751m.g, orange1.1g046317m.g, orange1.1g016140m.g, orange1.1g045131m.g, orange1.1g039804m.g, orange1.1g036345m.g, orange1.1g035514m.g, orange1.1g011659m.g, orange1.1g019333m.g, orange1.1g033307m.g, orange1.1g000880m.g, orange1.1g037066m.g, orange1.1g043223m.g, orange1.1g013004m.g, orange1.1g038727m.g, orange1.1g030404m.g, orange1.1g044012m.g, orange1.1g040099m.g, orange1.1g034561m.g, orange1.1g043552m.g, orange1.1g015775m.g, orange1.1g002380m.g, orange1.1g036298m.g,
orange1.1g018804m.g, orange1.1g014092m.g, orange1.1g040287m.g, orange1.1g021164m.g, orange1.1g037152m.g, orange1.1g047549m.g, orange1.1g037578m.g, orange1.1g037503m.g, orange1.1g022479m.g, orange1.1g043831m.g, orange1.1g022829m.g, orange1.1g019619m.g, orange1.1g041898m.g, orange1.1g021734m.g, orange1.1g000452m.g, orange1.1g039029m.g, orange1.1g044533m.g, orange1.1g020748m.g, orange1.1g014650m.g, orange1.1g044107m.g, orange1.1g046808m.g, orange1.1g040589m.g, orange1.1g047909m.g, orange1.1g037046m.g, orange1.1g031118m.g,
orange1.1g046651m.g, orange1.1g044070m.g, orange1.1g036973m.g, orange1.1g038815m.g, orange1.1g033224m.g, orange1.1g011248m.g, orange1.1g000999m.g, orange1.1g040852m.g, orange1.1g033587m.g, orange1.1g023287m.g, orange1.1g032000m.g, orange1.1g004424m.g, orange1.1g011388m.g, orange1.1g005156m.g, orange1.1g031377m.g, orange1.1g038316m.g, orange1.1g044512m.g, orange1.1g034756m.g, orange1.1g042489m.g, orange1.1g016643m.g, orange1.1g047792m.g, orange1.1g035813m.g, orange1.1g014371m.g, orange1.1g001522m.g, orange1.1g013250m.g,
orange1.1g040737m.g, orange1.1g044066m.g, orange1.1g002158m.g, orange1.1g044089m.g, orange1.1g007517m.g, orange1.1g006700m.g, orange1.1g036085m.g, orange1.1g030421m.g, orange1.1g043925m.g, orange1.1g023192m.g, orange1.1g028803m.g, orange1.1g038965m.g, orange1.1g028213m.g, orange1.1g045296m.g, orange1.1g005980m.g, orange1.1g035293m.g, orange1.1g028835m.g, orange1.1g018177m.g, orange1.1g001684m.g, orange1.1g045973m.g, orange1.1g040632m.g, orange1.1g033873m.g, orange1.1g000467m.g, orange1.1g044614m.g, orange1.1g010805m.g,
orange1.1g019002m.g, orange1.1g048104m.g, orange1.1g038498m.g
